# Aminoacyl-tRNA biosynthesis - Mycteria americana (wood stork)
KEGG pathway mame00970
Organism: Mycteria americana (wood stork) (Eukaryotes > Animals > Birds > other Neoaves)
Projected from a reference pathway through KEGG orthologs, so not all of it need apply to this organism.
Only part of this genome's gene assignments is listed here.
Class: Genetic Information Processing > Translation

[Reactions]
  L-Tyrosine => L-Tyrosyl-tRNA(Tyr). ATP + L-Tyrosine + tRNA(Tyr) <=> AMP + Diphosphate + L-Tyrosyl-tRNA(Tyr) (R02918, EC 6.1.1.1). Catalysed by tyrosyl-tRNA synthetase: YARS2 (142410692), YARS1 (142419282).
  L-Arginine => L-Arginyl-tRNA(Arg). ATP + L-Arginine + tRNA(Arg) <=> AMP + Diphosphate + L-Arginyl-tRNA(Arg) (R03646, EC 6.1.1.19). Catalysed by arginyl-tRNA synthetase: RARS2 (142408178), RARS1 (142413624).
  L-Asparagine => L-Asparaginyl-tRNA(Asn). ATP + L-Asparagine + tRNA(Asn) <=> AMP + Diphosphate + L-Asparaginyl-tRNA(Asn) (R03648, EC 6.1.1.22). Catalysed by asparaginyl-tRNA synthetase: NARS1 (142403004), NARS2 (142404415).
  L-Asparaginyl-tRNA(Asn) => L-Aspartyl-tRNA(Asn). L-Asparaginyl-tRNA(Asn) + L-Glutamate + Orthophosphate + ADP <=> L-Aspartyl-tRNA(Asn) + L-Glutamine + ATP + H2O (R04212, EC 6.3.5.6). Catalysed by aspartyl-tRNA(Asn)/glutamyl-tRNA(Gln) amidotransferase subunit A: QRSL1 (142408227); aspartyl-tRNA(Asn)/glutamyl-tRNA(Gln) amidotransferase subunit B: GATB (142409219); aspartyl-tRNA(Asn)/glutamyl-tRNA(Gln) amidotransferase subunit C: GATC (142416339).
  L-Cysteine => L-Cysteinyl-tRNA(Cys). ATP + L-Cysteine + tRNA(Cys) <=> AMP + Diphosphate + L-Cysteinyl-tRNA(Cys) (R03650, EC 6.1.1.16). Catalysed by cysteinyl-tRNA synthetase: CARS1 (142410211), CARS2 (142421241).
  L-Glutamine => Glutaminyl-tRNA. ATP + L-Glutamine + tRNA(Gln) <=> AMP + Diphosphate + Glutaminyl-tRNA (R03652, EC 6.1.1.18). Catalysed by glutaminyl-tRNA synthetase: QARS1 (142415582).
  Glutaminyl-tRNA => L-Glutamyl-tRNA(Gln). Glutaminyl-tRNA + L-Glutamate + Orthophosphate + ADP <=> L-Glutamyl-tRNA(Gln) + L-Glutamine + ATP + H2O (R03905, EC 6.3.5.7). Catalysed by aspartyl-tRNA(Asn)/glutamyl-tRNA(Gln) amidotransferase subunit A: QRSL1; aspartyl-tRNA(Asn)/glutamyl-tRNA(Gln) amidotransferase subunit B: GATB; aspartyl-tRNA(Asn)/glutamyl-tRNA(Gln) amidotransferase subunit C: GATC.
  Glycine => Glycyl-tRNA(Gly). ATP + Glycine + tRNA(Gly) <=> AMP + Diphosphate + Glycyl-tRNA(Gly) (R03654, EC 6.1.1.14). Catalysed by glycyl-tRNA synthetase: GARS1 (142405238).
  L-Histidine => L-Histidyl-tRNA(His). ATP + L-Histidine + tRNA(His) <=> AMP + Diphosphate + L-Histidyl-tRNA(His) (R03655, EC 6.1.1.21). Catalysed by histidyl-tRNA synthetase: 142413724.
  L-Isoleucine => L-Isoleucyl-tRNA(Ile). ATP + L-Isoleucine + tRNA(Ile) <=> AMP + Diphosphate + L-Isoleucyl-tRNA(Ile) (R03656, EC 6.1.1.5). Catalysed by isoleucyl-tRNA synthetase: IARS2 (142407220), IARS1 (142415726).
  L-Leucine => L-Leucyl-tRNA. ATP + L-Leucine + tRNA(Leu) <=> AMP + Diphosphate + L-Leucyl-tRNA (R03657, EC 6.1.1.4). Catalysed by leucyl-tRNA synthetase: LARS2 (142405634), LARS1 (142413845).
  L-Lysine => L-Lysyl-tRNA. ATP + L-Lysine + tRNA(Lys) <=> AMP + Diphosphate + L-Lysyl-tRNA (R03658, EC 6.1.1.6). Catalysed by lysyl-tRNA synthetase, class II: KARS1 (142413323), 142413325.
  L-Methionine => L-Methionyl-tRNA. ATP + L-Methionine + tRNA(Met) <=> AMP + Diphosphate + L-Methionyl-tRNA (R03659, EC 6.1.1.10). Catalysed by methionyl-tRNA synthetase: MARS2 (142415247).
  L-Methionyl-tRNA + 10-Formyltetrahydrofolate <=> Tetrahydrofolate + N-Formylmethionyl-tRNA (R03940, EC 2.1.2.9). Catalysed by methionyl-tRNA formyltransferase: MTFMT (142411823).
  L-Phenylalanine => L-Phenylalanyl-tRNA(Phe). ATP + L-Phenylalanine + tRNA(Phe) <=> AMP + Diphosphate + L-Phenylalanyl-tRNA(Phe) (R03660, EC 6.1.1.20). Catalysed by phenylalanyl-tRNA synthetase alpha chain: FARS2 (142405833), FARSA (142421239); phenylalanyl-tRNA synthetase beta chain: FARSB (142412336).
  L-Proline => L-Prolyl-tRNA(Pro). ATP + L-Proline + tRNA(Pro) <=> AMP + Diphosphate + L-Prolyl-tRNA(Pro) (R03661, EC 6.1.1.15). Catalysed by prolyl-tRNA synthetase: PARS2 (142412908); bifunctional glutamyl/prolyl-tRNA synthetase: EPRS1 (142407219).
  L-Serine => L-Seryl-tRNA(Ser). ATP + L-Serine + tRNA(Ser) <=> AMP + Diphosphate + L-Seryl-tRNA(Ser) (R03662, EC 6.1.1.11). Catalysed by seryl-tRNA synthetase: SARS2 (142403781), SARS1 (142419094).
  L-Threonine => L-Threonyl-tRNA(Thr). ATP + L-Threonine + tRNA(Thr) <=> AMP + Diphosphate + L-Threonyl-tRNA(Thr) (R03663, EC 6.1.1.3). Catalysed by threonyl-tRNA synthetase: 142411640, TARS2 (142420812), TARS1 (142421910).
  L-Tryptophan => L-Tryptophanyl-tRNA(Trp). ATP + L-Tryptophan + tRNA(Trp) <=> AMP + Diphosphate + L-Tryptophanyl-tRNA(Trp) (R03664, EC 6.1.1.2). Catalysed by tryptophanyl-tRNA synthetase: WARS1 (142410657), WARS2 (142414424).
  L-Valine => L-Valyl-tRNA(Val). ATP + L-Valine + tRNA(Val) <=> AMP + Diphosphate + L-Valyl-tRNA(Val) (R03665, EC 6.1.1.9). Catalysed by valyl-tRNA synthetase: VARS2 (142403283).
  L-Aspartate => L-Aspartyl-tRNA(Asp). tRNA(Asp) + L-Aspartate + ATP <=> L-Aspartyl-tRNA(Asp) + Diphosphate + AMP (R05577, EC 6.1.1.12). Catalysed by aspartyl-tRNA synthetase: DARS2 (142412537); aspartyl-tRNA synthetase: DARS1 (142414353).
  L-Glutamate => L-Glutamyl-tRNA(Glu). tRNA(Glu) + L-Glutamate + ATP <=> L-Glutamyl-tRNA(Glu) + Diphosphate + AMP (R05578, EC 6.1.1.17). Catalysed by glutamyl-tRNA synthetase: EARS2 (142416182); bifunctional glutamyl/prolyl-tRNA synthetase: EPRS1.
  L-Serine => L-Seryl-tRNA(Sec). ATP + L-Serine + tRNA(Sec) <=> AMP + Diphosphate + L-Seryl-tRNA(Sec) (R08218, EC 6.1.1.11). Catalysed by seryl-tRNA synthetase: SARS2, SARS1.
  L-Seryl-tRNA(Sec) => O-Phosphoseryl-tRNA(Sec). L-Seryl-tRNA(Sec) + ATP <=> O-Phosphoseryl-tRNA(Sec) + ADP (R08223, EC 2.7.1.164). Catalysed by O-phosphoseryl-tRNA(Sec) kinase: PSTK (142411095).
  O-Phosphoseryl-tRNA(Sec) => L-Selenocysteinyl-tRNA(Sec). O-Phosphoseryl-tRNA(Sec) + Selenophosphoric acid + H2O <=> L-Selenocysteinyl-tRNA(Sec) + 2 Orthophosphate (R08224, EC 2.9.1.2). Catalysed by O-phospho-L-seryl-tRNASec:L-selenocysteinyl-tRNA synthase: SEPSECS (142408981).
